Organism: Nesterenkonia xinjiangensis. Proteins placed by automatic annotation (unreviewed entries).

Sub-pathway: L-tryptophan from chorismate
Step 1 of 5: anthranilate synthase (EC 4.1.3.27). Genes: trpE (HNR09_002691, A0A7Z0KBH0)
  chorismate + L-glutamine = anthranilate + pyruvate + L-glutamate + H(+) [RHEA:21732]
Step 2 of 5: anthranilate phosphoribosyltransferase (EC 2.4.2.18). Genes: trpD (HNR09_002864, A0A7Z0GQV9)
  N-(5-phospho-beta-D-ribosyl)anthranilate + diphosphate = 5-phospho-alpha-D-ribose 1-diphosphate + anthranilate [RHEA:11768]
Step 4 of 5: indole-3-glycerol-phosphate synthase (EC 4.1.1.48). Genes: trpC (HNR09_002695, A0A7Z0GPG0)
  1-(2-carboxyphenylamino)-1-deoxy-D-ribulose 5-phosphate + H(+) = (1S,2R)-1-C-(indol-3-yl)glycerol 3-phosphate + CO2 + H2O [RHEA:23476]
Step 5 of 5: tryptophan synthase (EC 4.2.1.20). Genes: trpA (HNR09_002697, A0A7Z0GNK8), trpB (HNR09_002696, A0A7Z0GNS0)
  (1S,2R)-1-C-(indol-3-yl)glycerol 3-phosphate + L-serine = D-glyceraldehyde 3-phosphate + L-tryptophan + H2O [RHEA:10532]

Pathway: L-tryptophan biosynthesis (amino-acid biosynthesis) in Nesterenkonia xinjiangensis.
